Organism: Daucus carota
Source: MapMan bin assignment (PLAZA 5.0)

Genes assigned to this bin (3):
- DCAR_001968
- DCAR_016198
- DCAR_026693

MapMan bin: Photosynthesis > calvin cycle > ribulose-1,5-bisphosphat carboxylase/oxygenase (RuBisCo) activity > RuBisCo assembly > CPN60 chaperonin heterodimer > subunit beta
Identifier: 1.2.1.2.1.2
Parent bin: Photosynthesis > calvin cycle > ribulose-1,5-bisphosphat carboxylase/oxygenase (RuBisCo) activity > RuBisCo assembly > CPN60 chaperonin heterodimer
